Ether lipid metabolism - Proteus hauseri
KEGG pathway phau00565
Organism: Proteus hauseri (Prokaryotes > Bacteria > Enterobacteria > Proteus)
Projected from a reference pathway through KEGG orthologs, so not all of it need apply to this organism.
Class: Metabolism > Lipid metabolism

Reactions
* O-1-Alk-1-enyl-2-acyl-sn-glycero-3-phosphoethanolamine => 1-(1-Alkenyl)-sn-glycero-3-phosphoethanolamine. O-1-Alk-1-enyl-2-acyl-sn-glycero-3-phosphoethanolamine + H2O <=> 1-(1-Alkenyl)-sn-glycero-3-phosphoethanolamine + Carboxylate (R07379, EC 3.1.1.4). Catalysed by phospholipase A1/A2: PH4a_08190.
* 1-Radyl-2-acyl-sn-glycero-3-phosphocholine => 1-Organyl-2-lyso-sn-glycero-3-phosphocholine. 1-Radyl-2-acyl-sn-glycero-3-phosphocholine + H2O <=> 1-Organyl-2-lyso-sn-glycero-3-phosphocholine + Carboxylate (R07387, EC 3.1.1.4). Catalysed by phospholipase A1/A2: PH4a_08190.
